Biosynthesis of siderophore group nonribosomal peptides - Gordonia terrae
KEGG pathway gta01053
Organism: Gordonia terrae (Prokaryotes > Bacteria > Actinomycetota > Gordonia)
Genes are placed on KEGG's reference pathway by orthology. The organism may not use every step.
Class: Metabolism > Metabolism of terpenoids and polyketides

## Reactions
  Chorismate <=> Isochorismate (R01717, EC 5.4.4.2). Catalysed by isochorismate synthase: BCM27_20790.
  2,3-Dihydroxybenzoate => Enterochelin. 6 ATP + 3 2,3-Dihydroxybenzoate + 3 L-Serine <=> Enterochelin + 6 AMP + 6 Diphosphate (R07644, EC 6.3.2.14). Catalysed by enterobactin synthetase component D / holo-[acyl-carrier protein] synthase: BCM27_11175.
  Isochorismate => Salicylate. Isochorismate <=> Salicylate + Pyruvate (R06602, EC 4.2.99.21). Catalysed by salicylate synthetase: BCM27_03295.

## Other genes on the map
  BCM27_03290: 2,3-dihydroxybenzoate-AMP ligase [K04787; EC 6.3.2.-]
  BCM27_03355: non-ribosomal peptide synthetase [K04788]
